Exopolysaccharide biosynthesis - Weissella hellenica
KEGG pathway whe00543
Organism: Weissella hellenica (Prokaryotes > Bacteria > Bacilli > Weissella)
Genes are placed on KEGG's reference pathway by orthology. The organism may not use every step.
Class: Metabolism > Glycan biosynthesis and metabolism

[Genes]
* EFA59_01960: serine acetyltransferase [K00640; EC 2.3.1.30]
* EFA59_03550: hypothetical protein [K00640; EC 2.3.1.30]
